Organism: Glycine max
Source: MapMan bin assignment (PLAZA 5.0)

Genes assigned to this bin (2):
- LOC100306348 (NuA4-domain containing protein)
- LOC100499798 (uncharacterized LOC100499798)

MapMan bin: Chromatin organisation > post-translational histone modification > histone acetylation > NuA4 histone acetyltransferase complex > Piccolo module > component EAF6
Identifier: 12.3.1.1.1.2
Parent bin: Chromatin organisation > post-translational histone modification > histone acetylation > NuA4 histone acetyltransferase complex > Piccolo module
